Organism: Paramuribaculum intestinale. Proteins placed by automatic annotation (unreviewed entries).

Sub-pathway: protein N(6)-(lipoyl)lysine from lipoate
Step 1 of 2: lipoate--protein ligase (EC 6.3.1.20). Genes: C5O25_01355 (A0A2V1J047)
  L-lysyl-[lipoyl-carrier protein] + (R)-lipoate + ATP = N(6)-[(R)-lipoyl]-L-lysyl-[lipoyl-carrier protein] + AMP + diphosphate + H(+) [RHEA:49288]

Pathway: protein lipoylation via exogenous pathway (protein modification) in Paramuribaculum intestinale.
